Pathway: IgSF CAM signaling - Arachis hypogaea (peanut)
KEGG pathway ahf04517
Organism: Arachis hypogaea (peanut) (Eukaryotes > Plants > Eudicots > Pea family)
Projected from a reference pathway through KEGG orthologs, so not all of it need apply to this organism.

[Genes]
  112741068: shaggy-related protein kinase kappa isoform X1 [K03083; EC 2.7.11.26]
  112795761: shaggy-related protein kinase kappa isoform X1 [K03083; EC 2.7.11.26]
  112738363: mitogen-activated protein kinase kinase 6 [K04368; EC 2.7.12.2]
  112790542: mitogen-activated protein kinase kinase 6 [K04368; EC 2.7.12.2]
  112705272: mitogen-activated protein kinase 15 isoform X1 [K04371; EC 2.7.11.24]
  112722994: mitogen-activated protein kinase 15 isoform X1 [K04371; EC 2.7.11.24]
  112736570: mitogen-activated protein kinase 13 [K04371; EC 2.7.11.24]
  112754079: mitogen-activated protein kinase 16 [K04371; EC 2.7.11.24]
  112786677: mitogen-activated protein kinase 13 [K04371; EC 2.7.11.24]
  112722379: rac-like GTP-binding protein ARAC8 [K04392]
  112751225: rac-like GTP-binding protein ARAC7 [K04392]
  112785226: rac-like GTP-binding protein RAC13 [K04392]
  112800331: rac-like GTP-binding protein RHO1 [K04392]
  112802122: rac-like GTP-binding protein ARAC7 [K04392]
  112726716: actin-related protein 2/3 complex subunit 5A [K05754]
  112736232: actin-related protein 2/3 complex subunit 4 [K05755]
  112792665: actin-related protein 2/3 complex subunit 4 [K05755]
  112719705: actin-related protein 2/3 complex subunit 2A [K05758]
  112727369: actin-related protein 2/3 complex subunit 2B isoform X3 [K05758]
  112796202: actin-related protein 2/3 complex subunit 2A [K05758]
  112698043: afadin- and alpha-actinin-binding protein A [K06085]
  112723562: afadin- and alpha-actinin-binding protein A [K06085]
  112711531: 3-phosphoinositide-dependent protein kinase 2 isoform X2 [K06276; EC 2.7.11.1]
  112775778: 3-phosphoinositide-dependent protein kinase 2 isoform X1 [K06276; EC 2.7.11.1]
  112696982: tubulin alpha-3 chain [K07374]
  112706303: tubulin alpha-4 chain [K07374]
  112711887: tubulin alpha chain [K07374]
  112716858: tubulin alpha-3 chain-like [K07374]
  112734936: tubulin alpha-3 chain [K07374]
  112748110: tubulin alpha-2 chain-like [K07374]
  112748112: tubulin alpha-2 chain-like [K07374]
  112754858: tubulin alpha-3 chain [K07374]
  112765826: tubulin alpha-4 chain [K07374]
  112775554: tubulin alpha chain [K07374]
  112782970: tubulin alpha-3 chain [K07374]
  112792697: tubulin alpha-3 chain [K07374]
  112800446: tubulin alpha-2 chain-like [K07374]
  112800449: tubulin alpha-2 chain-like [K07374]
  112696384: tubulin beta chain [K07375]
  112703394: tubulin beta-4 chain [K07375]
  112705648: tubulin beta chain [K07375]
  112711644: tubulin beta-1 chain [K07375]
  112716617: tubulin beta-5 chain [K07375]
  112727881: tubulin beta-2 chain [K07375]
  112732762: tubulin beta-1 chain [K07375]
  112734574: tubulin beta chain [K07375]
  112741489: tubulin beta chain [K07375]
  112749197: tubulin beta-2 chain [K07375]
  112751805: tubulin beta-1 chain [K07375]
  112754306: tubulin beta chain [K07375]
  112767161: tubulin beta chain [K07375]
  112773249: tubulin beta-4 chain-like [K07375]
  112777671: tubulin beta-1 chain [K07375]
  112785232: tubulin beta-5 chain [K07375]
  112790905: tubulin beta-1 chain [K07375]
  112792361: tubulin beta chain [K07375]
  112796198: tubulin beta chain [K07375]
  112802867: tubulin beta-1 chain [K07375]
  112703772: uncharacterized protein isoform X1 [K10418]
  112707405: dynein light chain 1, cytoplasmic-like [K10418]
  112707832: uncharacterized protein isoform X1 [K10418]
  112708431: uncharacterized protein [K10418]
  112723094: uncharacterized protein [K10418]
  112768998: uncharacterized protein [K10418]
